Organism: Rhodoferax fermentans. Proteins placed by automatic annotation (unreviewed entries).

Sub-pathway: GDP-L-fucose from GDP-alpha-D-mannose
Step 2 of 2: GDP-L-fucose synthase (EC 1.1.1.271). Genes: fcl (RF819_07800, A0A1T1AR98), fcl (RF819_14355, A0A1T1AUQ0)
  GDP-beta-L-fucose + NADP(+) = GDP-4-dehydro-alpha-D-rhamnose + NADPH + H(+) [RHEA:18885]

Pathway: GDP-L-fucose biosynthesis via de novo pathway (nucleotide-sugar biosynthesis) in Rhodoferax fermentans.
